phytyl diphosphate biosynthesis

Organism: Elaeis guineensis
Source: OilpalmCyc enzyme list, placed on PMN pathways by enzyme name (computationally predicted pathway/genome database)

Reaction steps:
1. geranylgeranyl diphosphate + NADPH + H+ => dihydrogeranylgeranyl diphosphate + NADP+ (EC 1.3.1; RXN-7658)
   enzyme: geranylgeranyl diphosphate reductase, encoded by p5.00_sc00216_p0006, p5.00_sc00036_p0004
2. dihydrogeranylgeranyl diphosphate + NADPH + H+ => tetrahydrogeranylgeranyl diphosphate + NADP+ (EC 1.3.1; RXN-7659)
   no enzyme is linked to this step in the database
3. tetrahydrogeranylgeranyl diphosphate + NADPH + H+ => phytyl diphosphate + NADP+ (EC 1.3.1; RXN-7660)
   no enzyme is linked to this step in the database

Genes (2): p5.00_sc00216_p0006, p5.00_sc00036_p0004

Identifier: PWY-5063
Synonyms: phytyl pyrophosphate biosynthesis; phytyl-PP biosynthesis
Pathway class: Phytyl Diphosphate Biosynthesis
Part of: superpathway of phylloquinol biosynthesis
Linked pathways: phytyl diphosphate -> chlorophyll a biosynthesis I -> vitamin E biosynthesis (tocopherols) -> phylloquinol biosynthesis
Evidence in the reference record: author statement, computational
References: PMID 15568974

Summary (from the reference record of this pathway):
General information: The phytyl chain is an essential component in the structure of the diverse group of prenyllipids such as chlorophylls, tocopherols and phylloquinone [PMID 9492312]. The phytyl chain allows for the insertion of those compounds into the hydrophobic core of membranes such as the plastid membrane of chloroplasts and etioplasts. Two date, in the case of the formation of chlorophylls, two pathways of prenylation have been considered: a) the first concerns the prenylation of chlorophyllide a with geranylgeranyl diphosphate (GGPP) to form geranylgeranyl-chlorophyllide a, this latter being then converted through several successive steps of reduction to form chlorophyll a (see chlorophyll a biosynthesis II), and b) the second first converts geranylgeranyl diphosphate to phytyl diphosphate (phyPP, this pathway), this latter compound being prenylated to chlorophyllide a to form chlorophyll a. The former route was detected in plant etioplasts [PMID 7408876], whilst the second was reported in chloroplasts (where tocopherol [PMID 7447462] and phylloquinone [PMID 7274213] also appear to be using route of prenylation using preformed phyPP). Enzyme information: In Arabidopsis thaliana a multifunctional enzyme was shown to be able to catalyze the multiple reduction steps in both routes: GGPP to phyPP as well as GG-chlorophyllide a to chlorophyll a [PMID 9492312].
